# Photosynthesis > photophosphorylation > photosystem II > photosynthetic acclimation > non-photochemical quenching (NPQ) > qH-type antenna quenching > NPQ-regulatory lipocalin (LCNP)

Organism: Carica papaya
Source: MapMan bin assignment (PLAZA 5.0)

Genes assigned to this bin (1):
- Cpa.g.sc97.37

Identifier: 1.1.1.5.3.2.1
Parent bin: Photosynthesis > photophosphorylation > photosystem II > photosynthetic acclimation > non-photochemical quenching (NPQ) > qH-type antenna quenching
